MapMan bin: Protein modification > phosphorylation > CAMK protein kinase superfamily > protein kinase (CDPK)
Species: Musa acuminata
Database: MapMan bin assignment (PLAZA 5.0)
Identifier: 18.4.5.4
Parent bin: Protein modification > phosphorylation > CAMK protein kinase superfamily

Genes assigned to this bin (42):
Ma05_g29940, Ma08_g01550, Ma08_g15200, Ma08_g31800, Ma02_g09730, Ma02_g19440, Ma04_g35930, Ma08_g17960, Ma06_g33600, Ma07_g07780, Ma04_g06920, Ma03_g15160, Ma02_g08280, Ma01_g04260, Ma04_g13880, Ma03_g20200, Ma01_g08490, Ma04_g22630, Ma08_g02550, Ma07_g01370, Ma05_g21090, Ma03_g22480, Ma06_g17550, Ma09_g26340, Ma10_g16000,
Ma03_g30960, Ma02_g10030, Ma05_g19800, Ma06_g31170, Ma10_g05120, Ma04_g37890, Ma11_g11500, Ma09_g08340, Ma08_g22430, Ma04_g19400, Ma04_g24830, Ma02_g15820, Ma09_g05250, Ma02_g12910, Ma06_g27330, Ma05_g31700, Ma04_g29280
